Organism: Tarenaya hassleriana
Source: MapMan bin assignment (PLAZA 5.0)

Genes assigned to this bin (3):
- THA.LOC104803016
- THA.LOC104808524
- THA.LOC104822279

MapMan bin: Protein biosynthesis > ribosome biogenesis > large ribosomal subunit (LSU) > LSU proteome > component RPL27
Identifier: 17.1.2.1.27
Parent bin: Protein biosynthesis > ribosome biogenesis > large ribosomal subunit (LSU) > LSU proteome
